L-proline degradation into L-glutamate in Streptomyces antnestii

Class: Amino-acid degradation. Proteins placed by automatic annotation (unreviewed entries).

Sub-pathway: L-glutamate from L-proline
Step 1 of 2: proline dehydrogenase (EC 1.5.5.2). Genes: EOT10_22170 (A0A437PK98)
  L-proline + a quinone = (S)-1-pyrroline-5-carboxylate + a quinol + H(+) [RHEA:23784]
Step 2 of 2: L-glutamate gamma-semialdehyde dehydrogenase (EC 1.2.1.88). Genes: pruA (EOT10_22165, A0A3S3UF05)
  L-glutamate 5-semialdehyde + NAD(+) + H2O = L-glutamate + NADH + 2 H(+) [RHEA:30235]
